One subsystem of EMBL GEMs Pseudoruegeria lutimaris DSM 25294, a genome-scale metabolic model of Pseudoruegeria lutimaris DSM 25294: 3 reactions and 4 genes.
The model file names no subsystems; reactions are grouped by the subsystem or pathway that their identifiers have in BiGG, VMH, KEGG or MetaCyc, so a group may be only a fragment of its pathway.

1. L-alanine dehydrogenase, EC 1.4.1.1
   L-Alanine + H2O + NAD+ => H+ + NADH + Ammonium + Pyruvate  (cytosol)
   Genes: WP_093164664.1

2. Ornithine transacetylase, EC 2.3.1.35
   N2-Acetyl-L-ornithine + L-Glutamate <=> N-Acetyl-L-glutamate + Ornithine  (cytosol)
   Genes: WP_093151054.1 or WP_093154997.1

3. Phenylacetate-CoA ligase (hydroxyphenylacetate), EC 6.2.1.-
   ATP + CoA + 4-Hydroxyphenylacetate => AMP + Diphosphate + 4 Hydroxyphenylacetyl CoA C29H42N7O18P3S  (cytosol)
   Genes: WP_093164242.1

Genes: WP_093164664.1, WP_093151054.1, WP_093154997.1, WP_093164242.1

Subsystem: Amino Acid Metabolism